Protein homeostasis > proteolysis > metallopeptidase activities > M16 families > peptidase (Nardilysin-like)
Hordeum vulgare, MapMan bin assignment (PLAZA 5.0)

Identifier: 19.4.5.4.2
Parent bin: Protein homeostasis > proteolysis > metallopeptidase activities > M16 families

Genes assigned to this bin (3):
- Horvu_MOREX_2H01G259800
- Horvu_MOREX_3H01G462600
- Horvu_MOREX_4H01G268600
